Organism: Crotalus horridus. Proteins placed by automatic annotation (unreviewed entries).

Other members. Genes: T1D8C4

Pathway: L-lysine degradation via saccharopine pathway (amino-acid degradation) in Crotalus horridus.
